Organism: Trichoderma virens Gv29-8. Proteins placed by automatic annotation (unreviewed entries).

Sub-pathway: AMP from adenine
Step 1 of 1: adenine phosphoribosyltransferase (EC 2.4.2.7). Genes: TRIVIDRAFT_84984 (G9MI51)
  AMP + diphosphate = 5-phospho-alpha-D-ribose 1-diphosphate + adenine [RHEA:16609]

Sub-pathway: AMP from adenosine
Step 1 of 1: adenosine kinase (EC 2.7.1.20). Genes: TRIVIDRAFT_110710 (G9MMX1)
  adenosine + ATP = AMP + ADP + H(+) [RHEA:20824]

Pathway: AMP biosynthesis via salvage pathway (purine metabolism) in Trichoderma virens Gv29-8.
